A KEGG organism pathway
Organism: Cellulomonas xiejunii (Prokaryotes > Bacteria > Actinomycetota > Cellulomonas)
The steps and any description are KEGG's general ones. This genome's genes are matched to them by orthology.

Genes:
  NP048_05445: HSP90 family protein [K04079]
  NP048_00515: Hsp20/alpha crystallin family protein [K13993]

The pathway described above: Protein processing in endoplasmic reticulum - Cellulomonas xiejunii
KEGG pathway cxie04141
Class: Genetic Information Processing > Folding, sorting and degradation

The endoplasmic reticulum (ER) is a subcellular organelle where proteins are folded with the help of lumenal chaperones. Newly synthesized peptides enter the ER via the sec61 pore and are glycosylated. Correctly folded proteins are packaged into transport vesicles that shuttle them to the Golgi complex. Misfolded proteins are retained within the ER lumen in complex with molecular chaperones. Proteins that are terminally misfolded bind to BiP and are directed toward degradation through the proteasome in a process called ER-associated degradation (ERAD). Accumulation of misfolded proteins in the ER causes ER stress and activates a signaling pathway called the unfolded protein response (UPR). In certain severe situations, however, the protective mechanisms activated by the UPR are not sufficient to restore normal ER function and cells die by apoptosis.
